A KEGG organism pathway
Organism: Sphingomonas donggukensis (Prokaryotes > Bacteria > Alphaproteobacteria > Sphingomonas)
The steps and any description are KEGG's general ones. This genome's genes are matched to them by orthology.

[Reactions]
UDP-N-acetyl-alpha-D-glucosamine => UDP-N-acetyl-3-(1-carboxyvinyl)-D-glucosamine. Phosphoenolpyruvate + UDP-N-acetyl-alpha-D-glucosamine <=> UDP-N-acetyl-3-(1-carboxyvinyl)-D-glucosamine + Orthophosphate (R00660, EC 2.5.1.7). Catalysed by UDP-N-acetylglucosamine 1-carboxyvinyltransferase: murA (M9980_12440).
UDP-N-acetyl-3-(1-carboxyvinyl)-D-glucosamine => UDP-N-acetylmuramate. UDP-N-acetylmuramate + NAD+ <=> UDP-N-acetyl-3-(1-carboxyvinyl)-D-glucosamine + NADH + H+ (R03191, EC 1.3.1.98). Catalysed by UDP-N-acetylmuramate dehydrogenase: murB (M9980_06905).
UDP-N-acetylmuramate => UDP-N-acetylmuramoyl-L-alanine. ATP + UDP-N-acetylmuramate + L-Alanine <=> ADP + Orthophosphate + UDP-N-acetylmuramoyl-L-alanine (R03193, EC 6.3.2.8). Catalysed by UDP-N-acetylmuramate--alanine ligase: murC (M9980_06915), M9980_08850.
UDP-N-acetylmuramoyl-L-alanine => UDP-N-acetylmuramoyl-L-alanyl-D-glutamate. ATP + UDP-N-acetylmuramoyl-L-alanine + D-Glutamate <=> ADP + Orthophosphate + UDP-N-acetylmuramoyl-L-alanyl-D-glutamate (R02783, EC 6.3.2.9). Catalysed by UDP-N-acetylmuramoylalanine--D-glutamate ligase: murD (M9980_06930).
UDP-N-acetylmuramoyl-L-alanyl-gamma-D-glutamyl-L-lysine + D-Alanyl-D-alanine => UDPMurNAc(oyl-L-Ala-D-gamma-Glu-L-Lys-D-Ala-D-Ala). ATP + UDP-N-acetylmuramoyl-L-alanyl-gamma-D-glutamyl-L-lysine + D-Alanyl-D-alanine <=> ADP + Orthophosphate + UDPMurNAc(oyl-L-Ala-D-gamma-Glu-L-Lys-D-Ala-D-Ala) (R04573, EC 6.3.2.10). Catalysed by UDP-N-acetylmuramoyl-tripeptide--D-alanyl-D-alanine ligase: M9980_06940.
UDPMurNAc(oyl-L-Ala-D-gamma-Glu-L-Lys-D-Ala-D-Ala) + di-trans,poly-cis-Undecaprenyl phosphate => MurAc(oyl-L-Ala-D-gamma-Glu-L-Lys-D-Ala-D-Ala)-diphospho-undecaprenol. UDPMurNAc(oyl-L-Ala-D-gamma-Glu-L-Lys-D-Ala-D-Ala) + di-trans,poly-cis-Undecaprenyl phosphate <=> UMP + MurAc(oyl-L-Ala-D-gamma-Glu-L-Lys-D-Ala-D-Ala)-diphospho-undecaprenol (R05629, EC 2.7.8.13). Catalysed by phospho-N-acetylmuramoyl-pentapeptide-transferase: mraY (M9980_06935).
MurAc(oyl-L-Ala-D-gamma-Glu-L-Lys-D-Ala-D-Ala)-diphospho-undecaprenol => Undecaprenyl-diphospho-N-acetylmuramoyl-(N-acetylglucosamine)-L-alanyl-gamma-D-glutamyl-L-lysyl-D-alanyl-D-alanine. MurAc(oyl-L-Ala-D-gamma-Glu-L-Lys-D-Ala-D-Ala)-diphospho-undecaprenol + UDP-N-acetyl-alpha-D-glucosamine <=> Undecaprenyl-diphospho-N-acetylmuramoyl-(N-acetylglucosamine)-L-alanyl-gamma-D-glutamyl-L-lysyl-D-alanyl-D-alanine + UDP (R05662, EC 2.4.1.227). Catalysed by UDP-N-acetylglucosamine--N-acetylmuramyl-(pentapeptide) pyrophosphoryl-undecaprenol N-acetylglucosamine transferase: murG (M9980_06920).
UDP-N-acetylmuramoyl-L-alanyl-D-glutamate => UDP-N-acetylmuramoyl-L-alanyl-gamma-D-glutamyl-meso-2,6-diaminopimelate. ATP + UDP-N-acetylmuramoyl-L-alanyl-D-glutamate + meso-2,6-Diaminoheptanedioate <=> ADP + Orthophosphate + UDP-N-acetylmuramoyl-L-alanyl-gamma-D-glutamyl-meso-2,6-diaminopimelate (R02788, EC 6.3.2.13). Catalysed by UDP-N-acetylmuramoyl-L-alanyl-D-glutamate--2,6-diaminopimelate ligase: M9980_06945.
UDP-N-acetylmuramoyl-L-alanyl-gamma-D-glutamyl-meso-2,6-diaminopimelate + D-Alanyl-D-alanine => UDP-N-acetylmuramoyl-L-alanyl-D-glutamyl-6-carboxy-L-lysyl-D-alanyl-D-alanine. ATP + UDP-N-acetylmuramoyl-L-alanyl-gamma-D-glutamyl-meso-2,6-diaminopimelate + D-Alanyl-D-alanine <=> ADP + Orthophosphate + UDP-N-acetylmuramoyl-L-alanyl-D-glutamyl-6-carboxy-L-lysyl-D-alanyl-D-alanine (R04617, EC 6.3.2.10). Catalysed by UDP-N-acetylmuramoyl-tripeptide--D-alanyl-D-alanine ligase: M9980_06940.
UDP-N-acetylmuramoyl-L-alanyl-D-glutamyl-6-carboxy-L-lysyl-D-alanyl-D-alanine + di-trans,poly-cis-Undecaprenyl phosphate => Undecaprenyl-diphospho-N-acetylmuramoyl-L-alanyl-D-glutamyl-meso-2,6-diaminopimeloyl-D-alanyl-D-alanine. UDP-N-acetylmuramoyl-L-alanyl-D-glutamyl-6-carboxy-L-lysyl-D-alanyl-D-alanine + di-trans,poly-cis-Undecaprenyl phosphate <=> UMP + Undecaprenyl-diphospho-N-acetylmuramoyl-L-alanyl-D-glutamyl-meso-2,6-diaminopimeloyl-D-alanyl-D-alanine (R05630, EC 2.7.8.13). Catalysed by phospho-N-acetylmuramoyl-pentapeptide-transferase: mraY.
Undecaprenyl-diphospho-N-acetylmuramoyl-L-alanyl-D-glutamyl-meso-2,6-diaminopimeloyl-D-alanyl-D-alanine => Undecaprenyl-diphospho-N-acetylmuramoyl-(N-acetylglucosamine)-L-alanyl-D-glutamyl-meso-2,6-diaminopimeloyl-D-alanyl-D-alanine. Undecaprenyl-diphospho-N-acetylmuramoyl-L-alanyl-D-glutamyl-meso-2,6-diaminopimeloyl-D-alanyl-D-alanine + UDP-N-acetyl-alpha-D-glucosamine <=> Undecaprenyl-diphospho-N-acetylmuramoyl-(N-acetylglucosamine)-L-alanyl-D-glutamyl-meso-2,6-diaminopimeloyl-D-alanyl-D-alanine + UDP (R05032, EC 2.4.1.227). Catalysed by UDP-N-acetylglucosamine--N-acetylmuramyl-(pentapeptide) pyrophosphoryl-undecaprenol N-acetylglucosamine transferase: murG.
UDP-N-acetyl-3-(1-carboxyvinyl)-D-glucosamine => UDP-N-acetylmuramate. UDP-N-acetylmuramate + NADP+ <=> UDP-N-acetyl-3-(1-carboxyvinyl)-D-glucosamine + NADPH + H+ (R03192, EC 1.3.1.98). Catalysed by UDP-N-acetylmuramate dehydrogenase: murB.
D-Alanine <=> D-Alanyl-D-alanine. ATP + 2 D-Alanine <=> ADP + Orthophosphate + D-Alanyl-D-alanine (R01150, EC 6.3.2.4). Catalysed by D-alanine-D-alanine ligase: M9980_06900.
trans,trans-Farnesyl diphosphate => di-trans,poly-cis-Undecaprenyl diphosphate. trans,trans-Farnesyl diphosphate + 8 Isopentenyl diphosphate <=> di-trans,poly-cis-Undecaprenyl diphosphate + 8 Diphosphate (R06447, EC 2.5.1.31). Catalysed by undecaprenyl diphosphate synthase: uppS (M9980_05115).
di-trans,poly-cis-Undecaprenyl diphosphate => di-trans,poly-cis-Undecaprenyl phosphate. di-trans,poly-cis-Undecaprenyl diphosphate + H2O <=> di-trans,poly-cis-Undecaprenyl phosphate + Orthophosphate (R05627, EC 3.6.1.27). Catalysed by undecaprenyl-diphosphatase: M9980_13910.

[Other genes on the map]
mtgA (M9980_06030): monofunctional biosynthetic peptidoglycan transglycosylase [K03814; EC 2.4.99.28]
M9980_12020: PBP1A family penicillin-binding protein [K05366; EC 2.4.99.28, 3.4.16.4]
M9980_12670: transglycosylase domain-containing protein [K05366; EC 2.4.99.28, 3.4.16.4]
M9980_06925: FtsW/RodA/SpoVE family cell cycle protein [K03588; EC 2.4.99.28]
rodA (M9980_04170): rod shape-determining protein RodA [K05837; EC 2.4.99.28]
mrdA (M9980_04175): penicillin-binding protein 2 [K05515; EC 3.4.16.4]
M9980_06950: penicillin-binding protein 2 [K03587; EC 3.4.16.4]
M9980_05180: D-alanyl-D-alanine carboxypeptidase [K07258; EC 3.4.16.4]

Name of this pathway: Peptidoglycan biosynthesis - Sphingomonas donggukensis
KEGG pathway sdon00550
Class: Metabolism > Glycan biosynthesis and metabolism
